Glycerophospholipid metabolism in Fusobacterium hwasookii ChDC F206
Subsystem of 1307443.5 (emmamglass/Bacterial_Pathogens_GENRE_Database), a genome-scale metabolic model of Fusobacterium hwasookii ChDC F206. It holds 15 reactions and 18 genes.
The model file names no subsystems; reactions are grouped by the subsystem or pathway that their identifiers have in BiGG, VMH, KEGG or MetaCyc, so a group may be only a fragment of its pathway.
Identifiers like lbl:LBL_1850 are KEGG genes, often of other species, which seem to stand in for this genome's matching genes.

- ps_BS + H+ <=> Phosphatidylethanolamine + CO2 in the cytosol. Phsophatidyl-L-serine carboxy-lyase (EC 4.1.1.65), encoded by lbl:LBL_1850 or lst:LSS_02669 or lbi:LEPBI_I2554 or fhw:RN87_09790.
- CTP + 1,2-diacyl-sn-glycerol 3-phosphate <=> PPi + CDP-diacylglycerol in the cytosol. CTP:phosphatidate cytidyltransferase (EC 2.7.7.41), encoded by fhw:RN87_10685 or fhw:RN87_10595.
- Glycerol-3-phosphate + CDP-diacylglycerol <=> Phosphatidylglycerophosphate + CMP + H+ in the cytosol. CDPdiacylglycerol:sn-glycerol-3-phosphate 3-phosphatidyltransferase (EC 2.7.8.5), encoded by fhw:RN87_10590 or fnu:FN1709.
- H2O + Phosphatidylglycerophosphate <=> Phosphatidylglycerol + Phosphate in the cytosol. Phosphatidylglycerophosphate phosphohydrolase (EC 3.1.3.27), encoded by fhw:RN87_03495.
- 2 Phosphatidylglycerol <=> Glycerol + Cardiolipin in the cytosol. cardiolipin synthase (EC 2.7.8.-), encoded by fhw:RN87_06780.
- L-1-Lysophosphatidylethanolamine + H2O <=> Carboxylic acid + H+ + Glycerophosphoethanolamine in the cytosol. L-2-Lysophosphatidylethanolamine aldehydohydrolase (EC 3.1.1.5), encoded by aym:YM304_37040.
- L-2-Lysophosphatidylethanolamine + H2O <=> Carboxylic acid + H+ + Glycerophosphoethanolamine in the cytosol. 1-Acyl-sn-glycero-3-phosphoethanolamine aldehydohydrolase (EC 3.1.1.5), encoded by aym:YM304_37040.
- 2-Lysolecithin + H2O <=> Carboxylic acid + H+ + Glycerophosphocholine in the cytosol. 2-Lysophosphatidylcholine Acylhydrolase (EC 3.1.1.5), encoded by aym:YM304_37040.
- Glycerophosphocholine + H2O => Choline + H+ + Glycerol-3-phosphate in the cytosol. Sn-Glycero-3-Phosphocholine Glycerophosphohydrolase (EC 3.1.4.2, 3.1.4.46), encoded by fhw:RN87_00485 or fhw:RN87_03705.
- NAD + Glycerol-3-phosphate <=> NADH + H+ + Glycerone-phosphate in the cytosol. 1.1.1.8-RXN (EC 1.1.1.94), encoded by fhw:RN87_07760.
- NADP + Glycerol-3-phosphate <=> NADPH + H+ + Glycerone-phosphate in the cytosol. Glycerol-3-Phosphate Dehydrogenase (Nad(P)+)-(Nadp) (EC 1.1.1.94), encoded by fhw:RN87_07760.
- FAD + Glycerol-3-phosphate <=> Glycerone-phosphate + FADH2 in the cytosol. RXN-6841 (EC 1.1.5.3, 1.1.99.5), encoded by fhw:RN87_11275.
- 3-Lysolecithin + H2O <=> H+ + Glycerophosphocholine + Fatty acid in the cytosol. 2-Acyl-sn-glycero-3-phosphocholine acylhydrolase (EC 3.1.1.5), encoded by aym:YM304_37040.
- H2O + Glycerophosphoethanolamine => Glycerol-3-phosphate + Aminoethanol + H+ in the cytosol. Glycerophosphodiester phosphodiesterase (Glycerophosphoethanolamine) (EC 3.1.4.2, 3.1.4.46), encoded by fhw:RN87_00485 or fhw:RN87_03705.
- Aminoethanol => NH3 + Acetaldehyde in the cytosol. Ethanolamine Ammonia-Lyase (Acetaldehyde-Forming) (EC 4.3.1.7), encoded by fhw:RN87_01565 or fhw:RN87_01575 or fhw:RN87_01570.

Genes: fhw:RN87_00485, fhw:RN87_03705, lbl:LBL_1850, lst:LSS_02669, lbi:LEPBI_I2554, fhw:RN87_09790, fhw:RN87_10590, fnu:FN1709, fhw:RN87_03495, fhw:RN87_10685, fhw:RN87_10595, fhw:RN87_01565, fhw:RN87_01575, fhw:RN87_01570, fhw:RN87_06780, fhw:RN87_07760, fhw:RN87_11275, aym:YM304_37040